# Cell cycle organisation > mitosis and meiosis > meiotic recombination > meiotic double strand break processing > MRE11-RAD50-NBS1 (MRN) complex > component MRE11

Organism: Phyllostachys edulis
Source: MapMan bin assignment (PLAZA 5.0)

Genes assigned to this bin (3):
- PH02Gene24028
- PH02Gene19881
- PH02Gene31635

Identifier: 13.3.5.3.1.1
Parent bin: Cell cycle organisation > mitosis and meiosis > meiotic recombination > meiotic double strand break processing > MRE11-RAD50-NBS1 (MRN) complex
